Lelliottia_amnigena_S20_bc20_testmultiplegenomes (TheMEMOLab/SalmonMicrobialGenomeAtlas_SMGA): Exchange/demand reaction
Organism: Lelliottia amnigena
172 reactions and 198 genes.

1. Demand for ATP, Cytosolic (DM_atp_c_)
   ATP + H2O → ADP + H+ + phosphate  (cytosol)

2. DNA replication (dreplication)
   → DNA replication  (cytosol)
   Genes: (Lelliottia_amnigena_S20_bc20__testmultiplegenomes.RAST.CDS.444 or Lelliottia_amnigena_S20_bc20__testmultiplegenomes.RAST.CDS.443) or (Lelliottia_amnigena_S20_bc20__testmultiplegenomes.RAST.CDS.4812 and (Lelliottia_amnigena_S20_bc20__testmultiplegenomes.RAST.CDS.101 or Lelliottia_amnigena_S20_bc20__testmultiplegenomes.RAST.CDS.100) and (Lelliottia_amnigena_S20_bc20__testmultiplegenomes.RAST.CDS.4281 or Lelliottia_amnigena_S20_bc20__testmultiplegenomes.RAST.CDS.4282) and (Lelliottia_amnigena_S20_bc20__testmultiplegenomes.RAST.CDS.4286 or Lelliottia_amnigena_S20_bc20__testmultiplegenomes.RAST.CDS.4287 or Lelliottia_amnigena_S20_bc20__testmultiplegenomes.RAST.CDS.4288) and (Lelliottia_amnigena_S20_bc20__testmultiplegenomes.RAST.CDS.673 or Lelliottia_amnigena_S20_bc20__testmultiplegenomes.RAST.CDS.674 or Lelliottia_amnigena_S20_bc20__testmultiplegenomes.RAST.CDS.675) and Lelliottia_amnigena_S20_bc20__testmultiplegenomes.RAST.CDS.7253 and (Lelliottia_amnigena_S20_bc20__testmultiplegenomes.RAST.CDS.4112 or Lelliottia_amnigena_S20_bc20__testmultiplegenomes.RAST.CDS.4111) and (Lelliottia_amnigena_S20_bc20__testmultiplegenomes.RAST.CDS.8139 or Lelliottia_amnigena_S20_bc20__testmultiplegenomes.RAST.CDS.8138) and (Lelliottia_amnigena_S20_bc20__testmultiplegenomes.RAST.CDS.1235 or Lelliottia_amnigena_S20_bc20__testmultiplegenomes.RAST.CDS.1237 or Lelliottia_amnigena_S20_bc20__testmultiplegenomes.RAST.CDS.1236 or Lelliottia_amnigena_S20_bc20__testmultiplegenomes.RAST.CDS.1234 or Lelliottia_amnigena_S20_bc20__testmultiplegenomes.RAST.CDS.1238) and (Lelliottia_amnigena_S20_bc20__testmultiplegenomes.RAST.CDS.496 or Lelliottia_amnigena_S20_bc20__testmultiplegenomes.RAST.CDS.495 or Lelliottia_amnigena_S20_bc20__testmultiplegenomes.RAST.CDS.489 or Lelliottia_amnigena_S20_bc20__testmultiplegenomes.RAST.CDS.488 or Lelliottia_amnigena_S20_bc20__testmultiplegenomes.RAST.CDS.499 or Lelliottia_amnigena_S20_bc20__testmultiplegenomes.RAST.CDS.493 or Lelliottia_amnigena_S20_bc20__testmultiplegenomes.RAST.CDS.500 or Lelliottia_amnigena_S20_bc20__testmultiplegenomes.RAST.CDS.498 or Lelliottia_amnigena_S20_bc20__testmultiplegenomes.RAST.CDS.490 or Lelliottia_amnigena_S20_bc20__testmultiplegenomes.RAST.CDS.491 or Lelliottia_amnigena_S20_bc20__testmultiplegenomes.RAST.CDS.497 or Lelliottia_amnigena_S20_bc20__testmultiplegenomes.RAST.CDS.494 or Lelliottia_amnigena_S20_bc20__testmultiplegenomes.RAST.CDS.487 or Lelliottia_amnigena_S20_bc20__testmultiplegenomes.RAST.CDS.492) and Lelliottia_amnigena_S20_bc20__testmultiplegenomes.RAST.CDS.4280) or (Lelliottia_amnigena_S20_bc20__testmultiplegenomes.RAST.CDS.1700 or Lelliottia_amnigena_S20_bc20__testmultiplegenomes.RAST.CDS.1999) or (Lelliottia_amnigena_S20_bc20__testmultiplegenomes.RAST.CDS.5235 or Lelliottia_amnigena_S20_bc20__testmultiplegenomes.RAST.CDS.5234 or Lelliottia_amnigena_S20_bc20__testmultiplegenomes.RAST.CDS.5232 or Lelliottia_amnigena_S20_bc20__testmultiplegenomes.RAST.CDS.5233 or Lelliottia_amnigena_S20_bc20__testmultiplegenomes.RAST.CDS.5236 or Lelliottia_amnigena_S20_bc20__testmultiplegenomes.RAST.CDS.5238 or Lelliottia_amnigena_S20_bc20__testmultiplegenomes.RAST.CDS.5237) or Lelliottia_amnigena_S20_bc20__testmultiplegenomes.RAST.CDS.5398 or Lelliottia_amnigena_S20_bc20__testmultiplegenomes.RAST.CDS.3351 or (Lelliottia_amnigena_S20_bc20__testmultiplegenomes.RAST.CDS.3146 or Lelliottia_amnigena_S20_bc20__testmultiplegenomes.RAST.CDS.3147 or Lelliottia_amnigena_S20_bc20__testmultiplegenomes.RAST.CDS.3148 or Lelliottia_amnigena_S20_bc20__testmultiplegenomes.RAST.CDS.3149)

3. Protein biosynthesis (pbiosynthesis)
   → Protein biosynthesis  (cytosol)
   Genes: (Lelliottia_amnigena_S20_bc20__testmultiplegenomes.RAST.CDS.3524 and Lelliottia_amnigena_S20_bc20__testmultiplegenomes.RAST.CDS.4986 and Lelliottia_amnigena_S20_bc20__testmultiplegenomes.RAST.CDS.3508 and (Lelliottia_amnigena_S20_bc20__testmultiplegenomes.RAST.CDS.7015 or Lelliottia_amnigena_S20_bc20__testmultiplegenomes.RAST.CDS.7014) and Lelliottia_amnigena_S20_bc20__testmultiplegenomes.RAST.CDS.2266 and (Lelliottia_amnigena_S20_bc20__testmultiplegenomes.RAST.CDS.883 or Lelliottia_amnigena_S20_bc20__testmultiplegenomes.RAST.CDS.882) and (Lelliottia_amnigena_S20_bc20__testmultiplegenomes.RAST.CDS.2488 or Lelliottia_amnigena_S20_bc20__testmultiplegenomes.RAST.CDS.2490 or Lelliottia_amnigena_S20_bc20__testmultiplegenomes.RAST.CDS.2489 or Lelliottia_amnigena_S20_bc20__testmultiplegenomes.RAST.CDS.2491) and Lelliottia_amnigena_S20_bc20__testmultiplegenomes.RAST.CDS.3516 and (Lelliottia_amnigena_S20_bc20__testmultiplegenomes.RAST.CDS.2819 or Lelliottia_amnigena_S20_bc20__testmultiplegenomes.RAST.CDS.2821 or Lelliottia_amnigena_S20_bc20__testmultiplegenomes.RAST.CDS.2820) and Lelliottia_amnigena_S20_bc20__testmultiplegenomes.RAST.CDS.3548 and Lelliottia_amnigena_S20_bc20__testmultiplegenomes.RAST.CDS.3503 and (Lelliottia_amnigena_S20_bc20__testmultiplegenomes.RAST.CDS.3357 or Lelliottia_amnigena_S20_bc20__testmultiplegenomes.RAST.CDS.3356 or Lelliottia_amnigena_S20_bc20__testmultiplegenomes.RAST.CDS.3352 or Lelliottia_amnigena_S20_bc20__testmultiplegenomes.RAST.CDS.3353 or Lelliottia_amnigena_S20_bc20__testmultiplegenomes.RAST.CDS.3355 or Lelliottia_amnigena_S20_bc20__testmultiplegenomes.RAST.CDS.3359 or Lelliottia_amnigena_S20_bc20__testmultiplegenomes.RAST.CDS.3358 or Lelliottia_amnigena_S20_bc20__testmultiplegenomes.RAST.CDS.3354 or Lelliottia_amnigena_S20_bc20__testmultiplegenomes.RAST.CDS.3360) and Lelliottia_amnigena_S20_bc20__testmultiplegenomes.RAST.CDS.3504 and (Lelliottia_amnigena_S20_bc20__testmultiplegenomes.RAST.CDS.4624 or Lelliottia_amnigena_S20_bc20__testmultiplegenomes.RAST.CDS.4625 or Lelliottia_amnigena_S20_bc20__testmultiplegenomes.RAST.CDS.4626) and (Lelliottia_amnigena_S20_bc20__testmultiplegenomes.RAST.CDS.4622 or Lelliottia_amnigena_S20_bc20__testmultiplegenomes.RAST.CDS.4623) and Lelliottia_amnigena_S20_bc20__testmultiplegenomes.RAST.CDS.3519 and (Lelliottia_amnigena_S20_bc20__testmultiplegenomes.RAST.CDS.8135 or Lelliottia_amnigena_S20_bc20__testmultiplegenomes.RAST.CDS.8136 or Lelliottia_amnigena_S20_bc20__testmultiplegenomes.RAST.CDS.8133 or Lelliottia_amnigena_S20_bc20__testmultiplegenomes.RAST.CDS.8134) and Lelliottia_amnigena_S20_bc20__testmultiplegenomes.RAST.CDS.3507 and (Lelliottia_amnigena_S20_bc20__testmultiplegenomes.RAST.CDS.4679 or Lelliottia_amnigena_S20_bc20__testmultiplegenomes.RAST.CDS.4677 or Lelliottia_amnigena_S20_bc20__testmultiplegenomes.RAST.CDS.4678) and Lelliottia_amnigena_S20_bc20__testmultiplegenomes.RAST.CDS.3512 and (Lelliottia_amnigena_S20_bc20__testmultiplegenomes.RAST.CDS.33 or Lelliottia_amnigena_S20_bc20__testmultiplegenomes.RAST.CDS.30 or Lelliottia_amnigena_S20_bc20__testmultiplegenomes.RAST.CDS.32 or Lelliottia_amnigena_S20_bc20__testmultiplegenomes.RAST.CDS.31) and (Lelliottia_amnigena_S20_bc20__testmultiplegenomes.RAST.CDS.3393 or Lelliottia_amnigena_S20_bc20__testmultiplegenomes.RAST.CDS.3394) and Lelliottia_amnigena_S20_bc20__testmultiplegenomes.RAST.CDS.3145 and Lelliottia_amnigena_S20_bc20__testmultiplegenomes.RAST.CDS.3509 and Lelliottia_amnigena_S20_bc20__testmultiplegenomes.RAST.CDS.3306 and Lelliottia_amnigena_S20_bc20__testmultiplegenomes.RAST.CDS.4680 and (Lelliottia_amnigena_S20_bc20__testmultiplegenomes.RAST.CDS.1951 or Lelliottia_amnigena_S20_bc20__testmultiplegenomes.RAST.CDS.1950) and Lelliottia_amnigena_S20_bc20__testmultiplegenomes.RAST.CDS.7574 and (Lelliottia_amnigena_S20_bc20__testmultiplegenomes.RAST.CDS.5469 or Lelliottia_amnigena_S20_bc20__testmultiplegenomes.RAST.CDS.3633) and Lelliottia_amnigena_S20_bc20__testmultiplegenomes.RAST.CDS.3529 and Lelliottia_amnigena_S20_bc20__testmultiplegenomes.RAST.CDS.3510 and (Lelliottia_amnigena_S20_bc20__testmultiplegenomes.RAST.CDS.3531 or Lelliottia_amnigena_S20_bc20__testmultiplegenomes.RAST.CDS.3530) and (Lelliottia_amnigena_S20_bc20__testmultiplegenomes.RAST.CDS.6785 or Lelliottia_amnigena_S20_bc20__testmultiplegenomes.RAST.CDS.6784 or Lelliottia_amnigena_S20_bc20__testmultiplegenomes.RAST.CDS.6783) and Lelliottia_amnigena_S20_bc20__testmultiplegenomes.RAST.CDS.7009 and (Lelliottia_amnigena_S20_bc20__testmultiplegenomes.RAST.CDS.3526 or Lelliottia_amnigena_S20_bc20__testmultiplegenomes.RAST.CDS.3527) and Lelliottia_amnigena_S20_bc20__testmultiplegenomes.RAST.CDS.5668 and Lelliottia_amnigena_S20_bc20__testmultiplegenomes.RAST.CDS.3305 and Lelliottia_amnigena_S20_bc20__testmultiplegenomes.RAST.CDS.4479 and Lelliottia_amnigena_S20_bc20__testmultiplegenomes.RAST.CDS.3494 and (Lelliottia_amnigena_S20_bc20__testmultiplegenomes.RAST.CDS.1963 or Lelliottia_amnigena_S20_bc20__testmultiplegenomes.RAST.CDS.1962 or Lelliottia_amnigena_S20_bc20__testmultiplegenomes.RAST.CDS.1964) and Lelliottia_amnigena_S20_bc20__testmultiplegenomes.RAST.CDS.3505 and (Lelliottia_amnigena_S20_bc20__testmultiplegenomes.RAST.CDS.1044 or Lelliottia_amnigena_S20_bc20__testmultiplegenomes.RAST.CDS.1042 or Lelliottia_amnigena_S20_bc20__testmultiplegenomes.RAST.CDS.1043) and (Lelliottia_amnigena_S20_bc20__testmultiplegenomes.RAST.CDS.131 or Lelliottia_amnigena_S20_bc20__testmultiplegenomes.RAST.CDS.4110 or Lelliottia_amnigena_S20_bc20__testmultiplegenomes.RAST.CDS.130) and Lelliottia_amnigena_S20_bc20__testmultiplegenomes.RAST.CDS.2270 and Lelliottia_amnigena_S20_bc20__testmultiplegenomes.RAST.CDS.3547 and Lelliottia_amnigena_S20_bc20__testmultiplegenomes.RAST.CDS.7266 and (Lelliottia_amnigena_S20_bc20__testmultiplegenomes.RAST.CDS.1369 or Lelliottia_amnigena_S20_bc20__testmultiplegenomes.RAST.CDS.1371 or Lelliottia_amnigena_S20_bc20__testmultiplegenomes.RAST.CDS.1368 or Lelliottia_amnigena_S20_bc20__testmultiplegenomes.RAST.CDS.1370) and Lelliottia_amnigena_S20_bc20__testmultiplegenomes.RAST.CDS.7632 and Lelliottia_amnigena_S20_bc20__testmultiplegenomes.RAST.CDS.3511 and (Lelliottia_amnigena_S20_bc20__testmultiplegenomes.RAST.CDS.5291 or Lelliottia_amnigena_S20_bc20__testmultiplegenomes.RAST.CDS.5292) and Lelliottia_amnigena_S20_bc20__testmultiplegenomes.RAST.CDS.5669 and Lelliottia_amnigena_S20_bc20__testmultiplegenomes.RAST.CDS.3517 and Lelliottia_amnigena_S20_bc20__testmultiplegenomes.RAST.CDS.3502 and Lelliottia_amnigena_S20_bc20__testmultiplegenomes.RAST.CDS.3518 and (Lelliottia_amnigena_S20_bc20__testmultiplegenomes.RAST.CDS.3522 or Lelliottia_amnigena_S20_bc20__testmultiplegenomes.RAST.CDS.3521 or Lelliottia_amnigena_S20_bc20__testmultiplegenomes.RAST.CDS.3523) and Lelliottia_amnigena_S20_bc20__testmultiplegenomes.RAST.CDS.5671 and Lelliottia_amnigena_S20_bc20__testmultiplegenomes.RAST.CDS.3500 and Lelliottia_amnigena_S20_bc20__testmultiplegenomes.RAST.CDS.3395 and Lelliottia_amnigena_S20_bc20__testmultiplegenomes.RAST.CDS.5295 and Lelliottia_amnigena_S20_bc20__testmultiplegenomes.RAST.CDS.3520 and (Lelliottia_amnigena_S20_bc20__testmultiplegenomes.RAST.CDS.3515 or Lelliottia_amnigena_S20_bc20__testmultiplegenomes.RAST.CDS.3514) and Lelliottia_amnigena_S20_bc20__testmultiplegenomes.RAST.CDS.3513 and Lelliottia_amnigena_S20_bc20__testmultiplegenomes.RAST.CDS.3283 and Lelliottia_amnigena_S20_bc20__testmultiplegenomes.RAST.CDS.3534 and Lelliottia_amnigena_S20_bc20__testmultiplegenomes.RAST.CDS.3525 and (Lelliottia_amnigena_S20_bc20__testmultiplegenomes.RAST.CDS.7008 or Lelliottia_amnigena_S20_bc20__testmultiplegenomes.RAST.CDS.7007) and Lelliottia_amnigena_S20_bc20__testmultiplegenomes.RAST.CDS.7011 and Lelliottia_amnigena_S20_bc20__testmultiplegenomes.RAST.CDS.4279 and Lelliottia_amnigena_S20_bc20__testmultiplegenomes.RAST.CDS.7010 and (Lelliottia_amnigena_S20_bc20__testmultiplegenomes.RAST.CDS.3533 or Lelliottia_amnigena_S20_bc20__testmultiplegenomes.RAST.CDS.3532) and Lelliottia_amnigena_S20_bc20__testmultiplegenomes.RAST.CDS.4478) or (Lelliottia_amnigena_S20_bc20__testmultiplegenomes.RAST.CDS.476 or Lelliottia_amnigena_S20_bc20__testmultiplegenomes.RAST.CDS.475) or Lelliottia_amnigena_S20_bc20__testmultiplegenomes.RAST.CDS.1260 or Lelliottia_amnigena_S20_bc20__testmultiplegenomes.RAST.CDS.4676 or Lelliottia_amnigena_S20_bc20__testmultiplegenomes.RAST.CDS.4681

4. RNA transcription (rtranscription)
   → RNA transcription  (cytosol)
   Genes: Lelliottia_amnigena_S20_bc20__testmultiplegenomes.RAST.CDS.4278 and (Lelliottia_amnigena_S20_bc20__testmultiplegenomes.RAST.CDS.4691 or Lelliottia_amnigena_S20_bc20__testmultiplegenomes.RAST.CDS.4682 or Lelliottia_amnigena_S20_bc20__testmultiplegenomes.RAST.CDS.4686 or Lelliottia_amnigena_S20_bc20__testmultiplegenomes.RAST.CDS.4685 or Lelliottia_amnigena_S20_bc20__testmultiplegenomes.RAST.CDS.4687 or Lelliottia_amnigena_S20_bc20__testmultiplegenomes.RAST.CDS.4684 or Lelliottia_amnigena_S20_bc20__testmultiplegenomes.RAST.CDS.4683 or Lelliottia_amnigena_S20_bc20__testmultiplegenomes.RAST.CDS.4688 or Lelliottia_amnigena_S20_bc20__testmultiplegenomes.RAST.CDS.4690 or Lelliottia_amnigena_S20_bc20__testmultiplegenomes.RAST.CDS.4689) and (Lelliottia_amnigena_S20_bc20__testmultiplegenomes.RAST.CDS.1100 or Lelliottia_amnigena_S20_bc20__testmultiplegenomes.RAST.CDS.1102 or Lelliottia_amnigena_S20_bc20__testmultiplegenomes.RAST.CDS.1099 or Lelliottia_amnigena_S20_bc20__testmultiplegenomes.RAST.CDS.1103 or Lelliottia_amnigena_S20_bc20__testmultiplegenomes.RAST.CDS.1098 or Lelliottia_amnigena_S20_bc20__testmultiplegenomes.RAST.CDS.1101) and (Lelliottia_amnigena_S20_bc20__testmultiplegenomes.RAST.CDS.3150 or Lelliottia_amnigena_S20_bc20__testmultiplegenomes.RAST.CDS.3151) and (Lelliottia_amnigena_S20_bc20__testmultiplegenomes.RAST.CDS.4686 or Lelliottia_amnigena_S20_bc20__testmultiplegenomes.RAST.CDS.4685 or Lelliottia_amnigena_S20_bc20__testmultiplegenomes.RAST.CDS.4683 or Lelliottia_amnigena_S20_bc20__testmultiplegenomes.RAST.CDS.4684 or Lelliottia_amnigena_S20_bc20__testmultiplegenomes.RAST.CDS.4687 or Lelliottia_amnigena_S20_bc20__testmultiplegenomes.RAST.CDS.4690 or Lelliottia_amnigena_S20_bc20__testmultiplegenomes.RAST.CDS.4688 or Lelliottia_amnigena_S20_bc20__testmultiplegenomes.RAST.CDS.4689 or Lelliottia_amnigena_S20_bc20__testmultiplegenomes.RAST.CDS.4691 or Lelliottia_amnigena_S20_bc20__testmultiplegenomes.RAST.CDS.4682) and Lelliottia_amnigena_S20_bc20__testmultiplegenomes.RAST.CDS.3287 and Lelliottia_amnigena_S20_bc20__testmultiplegenomes.RAST.CDS.3501

Boundary reactions, cytosol, leaves the system: 5-deoxyribose; 5-Methylthio-D-ribose; Hydroquinone; KDO(2)-lipid IV(A) with laurate.

Boundary reactions, cytosol, both ways: 4,5-dihydroxy-2,3-pentanedione; Produced biomass.

Boundary reactions, extracellular space, both ways: 2-Dehydro-3-deoxy-D-gluconate; Acetate; Acetaldehyde; N-acetyl-D-glucosamine; Adenine; Adenosine; Adenosylcobalamin; D-alanine; L-alanine; D-Alanyl-D-alanine; L-alanyl-L-aspartate; L-alanyl-L-glutamine; L-alanyl-L-glutamate; L-alanylglycine; L-alanyl-L-histidine; L-alanyl-L-leucine; L-alanyl-L-threonine; L-arabinose; Arbutin; L-arginine; L-asparagine; L-aspartate; Biotin; butanesulfonate; benzoate; Benzamide; calcium(2+); Cob(I)alamin; Cadmium; cellobiose; L-cysteinylglycine; Citrate; Chloride; Carbon dioxide; Co2+; Cu2+; Cytidine; 2-deoxyadenosine; Deoxycytidine; Deoxyguanosine; Deoxyinosine; Deoxyuridine; ethanesulfonate; Ethanol; Fe2+; Fe3+; Ferrichrome; Formate; D-Fructose; L-Fucose 1-phosphate; Fumarate; D-Glucose 6-phosphate; D-Galactose; D-Galactonate; galactitol; D-Galacturonate; D-Glucosamine; glycolaldehyde; D-glucose; D-gluconate; D-glucarate(2-); D-glucuronate; L-glutamine; L-glutamate; Glycine; Glycyl-L-asparagine; Glycyl-L-aspartate; glycine betaine; Glycerol; Glycerol 3-phosphate; Gly-Cys; Glycyl-L-glutamine; Glycyl-L-glutamate; Glycylleucine; Glycyl-L-methionine; Glycylphenylalanine; Glycylproline; Glycyl-L-tyrosine; Guanosine; Reduced glutathione; proton; Water; Hexadecanoate (n-C16:0); hexanesulfonate; Hg2+; L-histidine; Hypoxanthine; L-isoleucine; Inosine; Isethionic acid; potassium; D-lactate; L-lactate; Lactose; L-leucine; L-lysine; D-Malate; L-malate; Maltose; Maltohexaose; maltotriose; D-Mannose; D-Mannose 6-phosphate; mannotriose (beta-1,4); D-Methionine; L-methionine; L-methionyl-L-alanine; L-methionine-R-sulfoxide; L-Methionine Sulfoxide; magnesium; Mn2+; D-Mannitol; methanesulfonate; Sodium; Ammonium; nickel; NMN; Nitrite; Nitrate; O2; octadecanoate (n-C18:0); Ornithine; Lead; L-phenylalanine; Protoheme; hydrogenphosphate; (R)-Pantothenate; Diphosphate; Phosphonate; L-proline; Putrescine; Pyridoxal; Pyruvate; D-ribose; L-Rhamnose; Salicin; D-glucitol; D-serine; L-serine; Siroheme; Shikimate; sulfate; Spermidine; Stachyose; Succinate; Sucrose; sulfoacetate; Thiamin; L-threonine; Thymine.

Boundary reactions, extracellular space, both ways: Thymidine; Trehalose; L-tryptophan; thiosulfate(2-); tetradecanoate (n-C14:0); L-tyrosine; uracil; Uridine; L-valine; Xanthine; aldehydo-D-xylose; Zinc.

Genes: Lelliottia_amnigena_S20_bc20__testmultiplegenomes.RAST.CDS.444, Lelliottia_amnigena_S20_bc20__testmultiplegenomes.RAST.CDS.443, Lelliottia_amnigena_S20_bc20__testmultiplegenomes.RAST.CDS.4812, Lelliottia_amnigena_S20_bc20__testmultiplegenomes.RAST.CDS.101, Lelliottia_amnigena_S20_bc20__testmultiplegenomes.RAST.CDS.100, Lelliottia_amnigena_S20_bc20__testmultiplegenomes.RAST.CDS.4281, Lelliottia_amnigena_S20_bc20__testmultiplegenomes.RAST.CDS.4282, Lelliottia_amnigena_S20_bc20__testmultiplegenomes.RAST.CDS.4286, Lelliottia_amnigena_S20_bc20__testmultiplegenomes.RAST.CDS.4287, Lelliottia_amnigena_S20_bc20__testmultiplegenomes.RAST.CDS.4288, Lelliottia_amnigena_S20_bc20__testmultiplegenomes.RAST.CDS.673, Lelliottia_amnigena_S20_bc20__testmultiplegenomes.RAST.CDS.674, Lelliottia_amnigena_S20_bc20__testmultiplegenomes.RAST.CDS.675, Lelliottia_amnigena_S20_bc20__testmultiplegenomes.RAST.CDS.7253, Lelliottia_amnigena_S20_bc20__testmultiplegenomes.RAST.CDS.4112, Lelliottia_amnigena_S20_bc20__testmultiplegenomes.RAST.CDS.4111, Lelliottia_amnigena_S20_bc20__testmultiplegenomes.RAST.CDS.8139, Lelliottia_amnigena_S20_bc20__testmultiplegenomes.RAST.CDS.8138, Lelliottia_amnigena_S20_bc20__testmultiplegenomes.RAST.CDS.1235, Lelliottia_amnigena_S20_bc20__testmultiplegenomes.RAST.CDS.1237, Lelliottia_amnigena_S20_bc20__testmultiplegenomes.RAST.CDS.1236, Lelliottia_amnigena_S20_bc20__testmultiplegenomes.RAST.CDS.1234, Lelliottia_amnigena_S20_bc20__testmultiplegenomes.RAST.CDS.1238, Lelliottia_amnigena_S20_bc20__testmultiplegenomes.RAST.CDS.496, Lelliottia_amnigena_S20_bc20__testmultiplegenomes.RAST.CDS.495, Lelliottia_amnigena_S20_bc20__testmultiplegenomes.RAST.CDS.489, Lelliottia_amnigena_S20_bc20__testmultiplegenomes.RAST.CDS.488, Lelliottia_amnigena_S20_bc20__testmultiplegenomes.RAST.CDS.499, Lelliottia_amnigena_S20_bc20__testmultiplegenomes.RAST.CDS.493, Lelliottia_amnigena_S20_bc20__testmultiplegenomes.RAST.CDS.500, Lelliottia_amnigena_S20_bc20__testmultiplegenomes.RAST.CDS.498, Lelliottia_amnigena_S20_bc20__testmultiplegenomes.RAST.CDS.490, Lelliottia_amnigena_S20_bc20__testmultiplegenomes.RAST.CDS.491, Lelliottia_amnigena_S20_bc20__testmultiplegenomes.RAST.CDS.497, Lelliottia_amnigena_S20_bc20__testmultiplegenomes.RAST.CDS.494, Lelliottia_amnigena_S20_bc20__testmultiplegenomes.RAST.CDS.487, Lelliottia_amnigena_S20_bc20__testmultiplegenomes.RAST.CDS.492, Lelliottia_amnigena_S20_bc20__testmultiplegenomes.RAST.CDS.4280, Lelliottia_amnigena_S20_bc20__testmultiplegenomes.RAST.CDS.1700, Lelliottia_amnigena_S20_bc20__testmultiplegenomes.RAST.CDS.1999, Lelliottia_amnigena_S20_bc20__testmultiplegenomes.RAST.CDS.5235, Lelliottia_amnigena_S20_bc20__testmultiplegenomes.RAST.CDS.5234, Lelliottia_amnigena_S20_bc20__testmultiplegenomes.RAST.CDS.5232, Lelliottia_amnigena_S20_bc20__testmultiplegenomes.RAST.CDS.5233, Lelliottia_amnigena_S20_bc20__testmultiplegenomes.RAST.CDS.5236, Lelliottia_amnigena_S20_bc20__testmultiplegenomes.RAST.CDS.5238, Lelliottia_amnigena_S20_bc20__testmultiplegenomes.RAST.CDS.5237, Lelliottia_amnigena_S20_bc20__testmultiplegenomes.RAST.CDS.5398, Lelliottia_amnigena_S20_bc20__testmultiplegenomes.RAST.CDS.3351, Lelliottia_amnigena_S20_bc20__testmultiplegenomes.RAST.CDS.3146, Lelliottia_amnigena_S20_bc20__testmultiplegenomes.RAST.CDS.3147, Lelliottia_amnigena_S20_bc20__testmultiplegenomes.RAST.CDS.3148, Lelliottia_amnigena_S20_bc20__testmultiplegenomes.RAST.CDS.3149, Lelliottia_amnigena_S20_bc20__testmultiplegenomes.RAST.CDS.3524, Lelliottia_amnigena_S20_bc20__testmultiplegenomes.RAST.CDS.4986, Lelliottia_amnigena_S20_bc20__testmultiplegenomes.RAST.CDS.3508, Lelliottia_amnigena_S20_bc20__testmultiplegenomes.RAST.CDS.7015, Lelliottia_amnigena_S20_bc20__testmultiplegenomes.RAST.CDS.7014, Lelliottia_amnigena_S20_bc20__testmultiplegenomes.RAST.CDS.2266, Lelliottia_amnigena_S20_bc20__testmultiplegenomes.RAST.CDS.883, Lelliottia_amnigena_S20_bc20__testmultiplegenomes.RAST.CDS.882, Lelliottia_amnigena_S20_bc20__testmultiplegenomes.RAST.CDS.2488, Lelliottia_amnigena_S20_bc20__testmultiplegenomes.RAST.CDS.2490, Lelliottia_amnigena_S20_bc20__testmultiplegenomes.RAST.CDS.2489, Lelliottia_amnigena_S20_bc20__testmultiplegenomes.RAST.CDS.2491, Lelliottia_amnigena_S20_bc20__testmultiplegenomes.RAST.CDS.3516, Lelliottia_amnigena_S20_bc20__testmultiplegenomes.RAST.CDS.2819, Lelliottia_amnigena_S20_bc20__testmultiplegenomes.RAST.CDS.2821, Lelliottia_amnigena_S20_bc20__testmultiplegenomes.RAST.CDS.2820, Lelliottia_amnigena_S20_bc20__testmultiplegenomes.RAST.CDS.3548, Lelliottia_amnigena_S20_bc20__testmultiplegenomes.RAST.CDS.3503, Lelliottia_amnigena_S20_bc20__testmultiplegenomes.RAST.CDS.3357, Lelliottia_amnigena_S20_bc20__testmultiplegenomes.RAST.CDS.3356, Lelliottia_amnigena_S20_bc20__testmultiplegenomes.RAST.CDS.3352, Lelliottia_amnigena_S20_bc20__testmultiplegenomes.RAST.CDS.3353, Lelliottia_amnigena_S20_bc20__testmultiplegenomes.RAST.CDS.3355, Lelliottia_amnigena_S20_bc20__testmultiplegenomes.RAST.CDS.3359, Lelliottia_amnigena_S20_bc20__testmultiplegenomes.RAST.CDS.3358, Lelliottia_amnigena_S20_bc20__testmultiplegenomes.RAST.CDS.3354, Lelliottia_amnigena_S20_bc20__testmultiplegenomes.RAST.CDS.3360, Lelliottia_amnigena_S20_bc20__testmultiplegenomes.RAST.CDS.3504, Lelliottia_amnigena_S20_bc20__testmultiplegenomes.RAST.CDS.4624, Lelliottia_amnigena_S20_bc20__testmultiplegenomes.RAST.CDS.4625, Lelliottia_amnigena_S20_bc20__testmultiplegenomes.RAST.CDS.4626, Lelliottia_amnigena_S20_bc20__testmultiplegenomes.RAST.CDS.4622, Lelliottia_amnigena_S20_bc20__testmultiplegenomes.RAST.CDS.4623, Lelliottia_amnigena_S20_bc20__testmultiplegenomes.RAST.CDS.3519, Lelliottia_amnigena_S20_bc20__testmultiplegenomes.RAST.CDS.8135, Lelliottia_amnigena_S20_bc20__testmultiplegenomes.RAST.CDS.8136, Lelliottia_amnigena_S20_bc20__testmultiplegenomes.RAST.CDS.8133, Lelliottia_amnigena_S20_bc20__testmultiplegenomes.RAST.CDS.8134, Lelliottia_amnigena_S20_bc20__testmultiplegenomes.RAST.CDS.3507, Lelliottia_amnigena_S20_bc20__testmultiplegenomes.RAST.CDS.4679, Lelliottia_amnigena_S20_bc20__testmultiplegenomes.RAST.CDS.4677, Lelliottia_amnigena_S20_bc20__testmultiplegenomes.RAST.CDS.4678, Lelliottia_amnigena_S20_bc20__testmultiplegenomes.RAST.CDS.3512, Lelliottia_amnigena_S20_bc20__testmultiplegenomes.RAST.CDS.33, Lelliottia_amnigena_S20_bc20__testmultiplegenomes.RAST.CDS.30, Lelliottia_amnigena_S20_bc20__testmultiplegenomes.RAST.CDS.32, Lelliottia_amnigena_S20_bc20__testmultiplegenomes.RAST.CDS.31, Lelliottia_amnigena_S20_bc20__testmultiplegenomes.RAST.CDS.3393, Lelliottia_amnigena_S20_bc20__testmultiplegenomes.RAST.CDS.3394, Lelliottia_amnigena_S20_bc20__testmultiplegenomes.RAST.CDS.3145, Lelliottia_amnigena_S20_bc20__testmultiplegenomes.RAST.CDS.3509, Lelliottia_amnigena_S20_bc20__testmultiplegenomes.RAST.CDS.3306, Lelliottia_amnigena_S20_bc20__testmultiplegenomes.RAST.CDS.4680, Lelliottia_amnigena_S20_bc20__testmultiplegenomes.RAST.CDS.1951, Lelliottia_amnigena_S20_bc20__testmultiplegenomes.RAST.CDS.1950, Lelliottia_amnigena_S20_bc20__testmultiplegenomes.RAST.CDS.7574, Lelliottia_amnigena_S20_bc20__testmultiplegenomes.RAST.CDS.5469, Lelliottia_amnigena_S20_bc20__testmultiplegenomes.RAST.CDS.3633, Lelliottia_amnigena_S20_bc20__testmultiplegenomes.RAST.CDS.3529, Lelliottia_amnigena_S20_bc20__testmultiplegenomes.RAST.CDS.3510, Lelliottia_amnigena_S20_bc20__testmultiplegenomes.RAST.CDS.3531, Lelliottia_amnigena_S20_bc20__testmultiplegenomes.RAST.CDS.3530, Lelliottia_amnigena_S20_bc20__testmultiplegenomes.RAST.CDS.6785, Lelliottia_amnigena_S20_bc20__testmultiplegenomes.RAST.CDS.6784, Lelliottia_amnigena_S20_bc20__testmultiplegenomes.RAST.CDS.6783, Lelliottia_amnigena_S20_bc20__testmultiplegenomes.RAST.CDS.7009, Lelliottia_amnigena_S20_bc20__testmultiplegenomes.RAST.CDS.3526, Lelliottia_amnigena_S20_bc20__testmultiplegenomes.RAST.CDS.3527, Lelliottia_amnigena_S20_bc20__testmultiplegenomes.RAST.CDS.5668, Lelliottia_amnigena_S20_bc20__testmultiplegenomes.RAST.CDS.3305, Lelliottia_amnigena_S20_bc20__testmultiplegenomes.RAST.CDS.4479, Lelliottia_amnigena_S20_bc20__testmultiplegenomes.RAST.CDS.3494, Lelliottia_amnigena_S20_bc20__testmultiplegenomes.RAST.CDS.1963, Lelliottia_amnigena_S20_bc20__testmultiplegenomes.RAST.CDS.1962, Lelliottia_amnigena_S20_bc20__testmultiplegenomes.RAST.CDS.1964, Lelliottia_amnigena_S20_bc20__testmultiplegenomes.RAST.CDS.3505, Lelliottia_amnigena_S20_bc20__testmultiplegenomes.RAST.CDS.1044, Lelliottia_amnigena_S20_bc20__testmultiplegenomes.RAST.CDS.1042, Lelliottia_amnigena_S20_bc20__testmultiplegenomes.RAST.CDS.1043, Lelliottia_amnigena_S20_bc20__testmultiplegenomes.RAST.CDS.131, Lelliottia_amnigena_S20_bc20__testmultiplegenomes.RAST.CDS.4110, Lelliottia_amnigena_S20_bc20__testmultiplegenomes.RAST.CDS.130, Lelliottia_amnigena_S20_bc20__testmultiplegenomes.RAST.CDS.2270, Lelliottia_amnigena_S20_bc20__testmultiplegenomes.RAST.CDS.3547, Lelliottia_amnigena_S20_bc20__testmultiplegenomes.RAST.CDS.7266, Lelliottia_amnigena_S20_bc20__testmultiplegenomes.RAST.CDS.1369, Lelliottia_amnigena_S20_bc20__testmultiplegenomes.RAST.CDS.1371, Lelliottia_amnigena_S20_bc20__testmultiplegenomes.RAST.CDS.1368, Lelliottia_amnigena_S20_bc20__testmultiplegenomes.RAST.CDS.1370, Lelliottia_amnigena_S20_bc20__testmultiplegenomes.RAST.CDS.7632, Lelliottia_amnigena_S20_bc20__testmultiplegenomes.RAST.CDS.3511, Lelliottia_amnigena_S20_bc20__testmultiplegenomes.RAST.CDS.5291, Lelliottia_amnigena_S20_bc20__testmultiplegenomes.RAST.CDS.5292, Lelliottia_amnigena_S20_bc20__testmultiplegenomes.RAST.CDS.5669, Lelliottia_amnigena_S20_bc20__testmultiplegenomes.RAST.CDS.3517, Lelliottia_amnigena_S20_bc20__testmultiplegenomes.RAST.CDS.3502, Lelliottia_amnigena_S20_bc20__testmultiplegenomes.RAST.CDS.3518, Lelliottia_amnigena_S20_bc20__testmultiplegenomes.RAST.CDS.3522, Lelliottia_amnigena_S20_bc20__testmultiplegenomes.RAST.CDS.3521, Lelliottia_amnigena_S20_bc20__testmultiplegenomes.RAST.CDS.3523, Lelliottia_amnigena_S20_bc20__testmultiplegenomes.RAST.CDS.5671, Lelliottia_amnigena_S20_bc20__testmultiplegenomes.RAST.CDS.3500, Lelliottia_amnigena_S20_bc20__testmultiplegenomes.RAST.CDS.3395, Lelliottia_amnigena_S20_bc20__testmultiplegenomes.RAST.CDS.5295, Lelliottia_amnigena_S20_bc20__testmultiplegenomes.RAST.CDS.3520, Lelliottia_amnigena_S20_bc20__testmultiplegenomes.RAST.CDS.3515, Lelliottia_amnigena_S20_bc20__testmultiplegenomes.RAST.CDS.3514, Lelliottia_amnigena_S20_bc20__testmultiplegenomes.RAST.CDS.3513, Lelliottia_amnigena_S20_bc20__testmultiplegenomes.RAST.CDS.3283, Lelliottia_amnigena_S20_bc20__testmultiplegenomes.RAST.CDS.3534, Lelliottia_amnigena_S20_bc20__testmultiplegenomes.RAST.CDS.3525, Lelliottia_amnigena_S20_bc20__testmultiplegenomes.RAST.CDS.7008, Lelliottia_amnigena_S20_bc20__testmultiplegenomes.RAST.CDS.7007, Lelliottia_amnigena_S20_bc20__testmultiplegenomes.RAST.CDS.7011, Lelliottia_amnigena_S20_bc20__testmultiplegenomes.RAST.CDS.4279, Lelliottia_amnigena_S20_bc20__testmultiplegenomes.RAST.CDS.7010, Lelliottia_amnigena_S20_bc20__testmultiplegenomes.RAST.CDS.3533, Lelliottia_amnigena_S20_bc20__testmultiplegenomes.RAST.CDS.3532, Lelliottia_amnigena_S20_bc20__testmultiplegenomes.RAST.CDS.4478, Lelliottia_amnigena_S20_bc20__testmultiplegenomes.RAST.CDS.476, Lelliottia_amnigena_S20_bc20__testmultiplegenomes.RAST.CDS.475, Lelliottia_amnigena_S20_bc20__testmultiplegenomes.RAST.CDS.1260, Lelliottia_amnigena_S20_bc20__testmultiplegenomes.RAST.CDS.4676, Lelliottia_amnigena_S20_bc20__testmultiplegenomes.RAST.CDS.4681, Lelliottia_amnigena_S20_bc20__testmultiplegenomes.RAST.CDS.4278, Lelliottia_amnigena_S20_bc20__testmultiplegenomes.RAST.CDS.4691, Lelliottia_amnigena_S20_bc20__testmultiplegenomes.RAST.CDS.4682, Lelliottia_amnigena_S20_bc20__testmultiplegenomes.RAST.CDS.4686, Lelliottia_amnigena_S20_bc20__testmultiplegenomes.RAST.CDS.4685, Lelliottia_amnigena_S20_bc20__testmultiplegenomes.RAST.CDS.4687, Lelliottia_amnigena_S20_bc20__testmultiplegenomes.RAST.CDS.4684, Lelliottia_amnigena_S20_bc20__testmultiplegenomes.RAST.CDS.4683, Lelliottia_amnigena_S20_bc20__testmultiplegenomes.RAST.CDS.4688, Lelliottia_amnigena_S20_bc20__testmultiplegenomes.RAST.CDS.4690, Lelliottia_amnigena_S20_bc20__testmultiplegenomes.RAST.CDS.4689, Lelliottia_amnigena_S20_bc20__testmultiplegenomes.RAST.CDS.1100, Lelliottia_amnigena_S20_bc20__testmultiplegenomes.RAST.CDS.1102, Lelliottia_amnigena_S20_bc20__testmultiplegenomes.RAST.CDS.1099, Lelliottia_amnigena_S20_bc20__testmultiplegenomes.RAST.CDS.1103, Lelliottia_amnigena_S20_bc20__testmultiplegenomes.RAST.CDS.1098, Lelliottia_amnigena_S20_bc20__testmultiplegenomes.RAST.CDS.1101, Lelliottia_amnigena_S20_bc20__testmultiplegenomes.RAST.CDS.3150, Lelliottia_amnigena_S20_bc20__testmultiplegenomes.RAST.CDS.3151, Lelliottia_amnigena_S20_bc20__testmultiplegenomes.RAST.CDS.3287, Lelliottia_amnigena_S20_bc20__testmultiplegenomes.RAST.CDS.3501